Photosynthesis > photophosphorylation > cyclic electron flow > PGR5-PGRL1 complex > component PGR5
Chenopodium quinoa, MapMan bin assignment (PLAZA 5.0)

Identifier: 1.1.6.1.1
Parent bin: Photosynthesis > photophosphorylation > cyclic electron flow > PGR5-PGRL1 complex

Genes assigned to this bin (2):
- LOC110692940 (protein PROTON GRADIENT REGULATION 5, chloroplastic-like)
- AUR62016177
